A KEGG organism pathway
Organism: Ralstonia insidiosa (Prokaryotes > Bacteria > Betaproteobacteria > Ralstonia)
The steps and any description are KEGG's general ones. This genome's genes are matched to them by orthology.

## Reactions
- epsilon-Caprolactone => 6-Hydroxyhexanoic acid. epsilon-Caprolactone + H2O <=> 6-Hydroxyhexanoic acid (R03751, EC 3.1.1.17). Catalysed by gluconolactonase: ACS15_1399, ACS15_5729, ACS15_5807.
- Adipyl-CoA => 5-Carboxy-2-pentenoyl-CoA. Adipyl-CoA + FAD <=> 5-Carboxy-2-pentenoyl-CoA + FADH2 (R06943, EC 1.3.99.-). Catalysed by acyl-CoA dehydrogenase: ACS15_4665.
- 5-Carboxy-2-pentenoyl-CoA => (3S)-3-Hydroxyadipyl-CoA. 5-Carboxy-2-pentenoyl-CoA + H2O <=> (3S)-3-Hydroxyadipyl-CoA (R06942, EC 4.2.1.17). Catalysed by enoyl-CoA hydratase: ACS15_3179; 3-hydroxyacyl-CoA dehydrogenase / enoyl-CoA hydratase / 3-hydroxybutyryl-CoA epimerase: ACS15_5402.
- (3S)-3-Hydroxyadipyl-CoA => 3-Oxoadipyl-CoA. (3S)-3-Hydroxyadipyl-CoA + NAD+ <=> 3-Oxoadipyl-CoA + NADH + H+ (R06941, EC 1.1.1.35). Catalysed by 3-hydroxyacyl-CoA dehydrogenase / enoyl-CoA hydratase / 3-hydroxybutyryl-CoA epimerase: ACS15_5402.
- Cyclohexyl isocyanide => N-Cyclohexylformamide. N-Cyclohexylformamide <=> Cyclohexyl isocyanide + H2O (R05771, EC 4.2.1.103). Catalysed by cyclohexyl-isocyanide hydratase: inhA (ACS15_5592).
- Cyclohexane => Cyclohexanol. Cyclohexane + Oxygen + NADH + H+ <=> Cyclohexanol + NAD+ + H2O (R06945, EC 1.14.15.3). Catalysed by alkane 1-monooxygenase: ACS15_3990.

The pathway described above: Caprolactam degradation - Ralstonia insidiosa
KEGG pathway rin00930
Class: Metabolism > Xenobiotics biodegradation and metabolism
